One subsystem of 16bestgem Dictyota dichotoma MALE, a genome-scale metabolic model of Dictyota dichotoma: 3 reactions and 3 genes.

1. 2-Octaprenyl-6-methoxy-benzoquinol methylase
   S-adenosyl-L-methionine + 2-methoxy-6-all trans-octaprenyl-1,4-benzoquinol → H+ + S-adenosyl-L-homocysteine + 6-methoxy-3-methyl-2-all-trans-octaprenyl-1,4-benzoquinol  (cytosol)
   Genes: D_dichotoma_M_contig2214_7406_1

2. Hydroxybenzoate octaprenyltransferase
   all-trans-octaprenyl diphosphate + 4-Hydroxybenzoate → 4-hydroxy-3-octaprenylbenzoate + diphosphate  (cytosol)
   Genes: D_dichotoma_M_contig282_9742_1

3. 3-Dimethylubiquinonol 3-methyltransferase
   S-adenosyl-L-methionine + 3-demethylubiquinol-8 → H+ + ubiquinol-8 + S-adenosyl-L-homocysteine  (cytosol)
   Genes: D_dichotoma_M_contig330_11359_1

Genes: D_dichotoma_M_contig2214_7406_1, D_dichotoma_M_contig282_9742_1, D_dichotoma_M_contig330_11359_1

Subsystem: ubiquinol-8 biosynthesis (eukaryotic)